A KEGG organism pathway
Organism: Fictibacillus enclensis (Prokaryotes > Bacteria > Bacilli > Fictibacillus)
Genes are placed on KEGG's reference pathway by orthology. The organism may not use every step.
Only part of this genome's gene assignments is listed here.

Reactions
- 3-Chloro-cis,cis-muconate => Protoanemonin. 3-Chloro-cis,cis-muconate <=> Protoanemonin + Hydrochloric acid + CO2 (R05390, EC 5.5.1.1). Catalysed by muconate cycloisomerase: QNH15_18280.

Name of this pathway: Chlorocyclohexane and chlorobenzene degradation - Fictibacillus enclensis
KEGG pathway fec00361
Class: Metabolism > Xenobiotics biodegradation and metabolism
